Thymidylate biosynthesis in Saccharobesus litoralis CCB-QB4

Genome GCF_003063625.1 (Gammaproteobacteria); 5 of 7 orthologous groups present.

- NrdD, Anaerobic ribonucleoside-triphosphate reductase (COG1328; EC 1.1.98.6): C2869_RS04675 (WP_108601848.1, 604 aa)
  a ribonucleoside 5'-triphosphate + formate + H(+) = a 2'-deoxyribonucleoside 5'-triphosphate + CO2 + H2O
- Dcd, dCTP deaminase (COG0717; EC 3.5.4.13): C2869_RS13080 (WP_108603363.1, 197 aa)
  dCTP + H2O + H(+) = dUTP + NH4(+)
- Dut2, Dimeric dUTPase (COG4508; EC 3.6.1.23): C2869_RS19110 (WP_108604444.1, 219 aa)
  dUTP + H2O = dUMP + diphosphate + H(+)
- ThyA, Thymidylate synthase (COG0207; EC 2.1.1.45): C2869_RS20040 (WP_108604604.1, 283 aa)
  dUMP + (6R)-5,10-methylene-5,6,7,8-tetrahydrofolate = 7,8-dihydrofolate + dTMP
- Tmk, Thymidylate kinase (COG0125; EC 2.7.4.9): C2869_RS05730 (WP_108602043.1, 205 aa)
  dTMP + ATP = dTDP + ADP
Not found in this genome: Dut (COG0756), ThyX (COG1351)
